AMP biosynthesis via salvage pathway in Prosthecobacter gellanilyticus

Class: Purine metabolism. Proteins placed by automatic annotation (unreviewed entries).

Sub-pathway: AMP from ADP
Step 1 of 1: adenylate kinase (EC 2.7.4.3). Genes: adk_2 (BGE01nite_53590, A0A512MH56)
  AMP + ATP = 2 ADP [RHEA:12973]

Sub-pathway: AMP from adenine
Step 1 of 1: adenine phosphoribosyltransferase (EC 2.4.2.7). Genes: apt (BGE01nite_27180, A0A512M9K6)
  AMP + diphosphate = 5-phospho-alpha-D-ribose 1-diphosphate + adenine [RHEA:16609]
